Organism: Oryza alta
Source: MapMan bin assignment (PLAZA 5.0)

Component (7):
GWHGAZTO001209, GWHGAZTO011137, GWHGAZTO022818, GWHGAZTO026455, GWHGAZTO063001, GWHGAZTO076365, GWHGAZTO092211

Component (13):
GWHGAZTO000017 GWHGAZTO005559 GWHGAZTO016708 GWHGAZTO021672 GWHGAZTO025854 GWHGAZTO034849 GWHGAZTO040061 GWHGAZTO054510 GWHGAZTO068450 GWHGAZTO073788 GWHGAZTO075800 GWHGAZTO076848 GWHGAZTO088829

MapMan bin: Cytoskeleton organisation > microtubular network > alpha-beta-Tubulin heterodimer
Identifier: 20.1.1
Parent bin: Cytoskeleton organisation > microtubular network
Child terms with annotated genes: Cytoskeleton organisation > microtubular network > alpha-beta-Tubulin heterodimer > component alpha-Tubulin (7); Cytoskeleton organisation > microtubular network > alpha-beta-Tubulin heterodimer > component beta-Tubulin (13)
